MapMan bin: Protein biosynthesis > organelle machinery > mitochondrial ribosome biogenesis > mitochondrial ribosome-associated proteins > regulatory protein (PNM1)
Species: Oryza sativa Japonica Group
Database: MapMan bin assignment (MapMan store resource 541)
Identifier: 17.6.1.4.1
Parent bin: Protein biosynthesis > organelle machinery > mitochondrial ribosome biogenesis > mitochondrial ribosome-associated proteins

Genes assigned to this bin (1):
- LOC4343842 (small ribosomal subunit protein mL104 (rPPR9))
